# Inositol phosphate metabolism - Rhinopithecus bieti (black snub-nosed monkey)
KEGG pathway rbb00562
Organism: Rhinopithecus bieti (black snub-nosed monkey) (Eukaryotes > Animals > Mammals > Primates)
The steps and any description are KEGG's general ones. This genome's genes are matched to them by orthology.
Class: Metabolism > Carbohydrate metabolism

## Inositol phosphate metabolism, PI=> PIP2 => Ins(1,4,5)P3 => Ins(1,3,4,5)P4 (module M00130, complete in this genome)
1. 1-Phosphatidyl-D-myo-inositol => 1-Phosphatidyl-1D-myo-inositol 4-phosphate. ATP + 1-Phosphatidyl-D-myo-inositol <=> ADP + 1-Phosphatidyl-1D-myo-inositol 4-phosphate (R03361, EC 2.7.1.67). Catalysed by phosphatidylinositol 4-kinase A: PI4KA (108536081); phosphatidylinositol 4-kinase type 2: PI4K2B (108525776), PI4K2A (108534440); phosphatidylinositol 4-kinase B: PI4KB (108533233).
2. 1-Phosphatidyl-1D-myo-inositol 4-phosphate => 1-Phosphatidyl-D-myo-inositol 4,5-bisphosphate. ATP + 1-Phosphatidyl-1D-myo-inositol 4-phosphate <=> ADP + 1-Phosphatidyl-D-myo-inositol 4,5-bisphosphate (R03469, EC 2.7.1.68). Catalysed by 1-phosphatidylinositol-4-phosphate 5-kinase: 108512122, PIP5K1C (108512667), PIP5K1B (108530266), PIP5K1A (108533237); phosphatidylinositol-4-phosphate 5-kinase-like protein 1: PIP5KL1 (108542739).
3. 1-Phosphatidyl-D-myo-inositol 4,5-bisphosphate => D-myo-Inositol 1,4,5-trisphosphate. 1-Phosphatidyl-D-myo-inositol 4,5-bisphosphate + H2O <=> D-myo-Inositol 1,4,5-trisphosphate + 1,2-Diacyl-sn-glycerol (R03435, EC 3.1.4.11). Catalysed by phosphatidylinositol phospholipase C, gamma-1: PLCG1 (108519825); phosphatidylinositol phospholipase C, delta: PLCD1 (108512236), PLCD4 (108518456), PLCD3 (108532211); phosphatidylinositol phospholipase C, beta: PLCB2 (108526885), PLCB1 (108527553), PLCB4 (108527564), PLCB3 (108542252); phosphatidylinositol phospholipase C, gamma-2: PLCG2 (108539491); phosphatidylinositol phospholipase C, epsilon: PLCE1 (108521233); phosphatidylinositol phospholipase C, zeta: PLCZ1 (108539721); phosphatidylinositol phospholipase C, eta: PLCH1 (108512222), PLCH2 (108536025).
4. D-myo-Inositol 1,4,5-trisphosphate => 1D-myo-Inositol 1,3,4,5-tetrakisphosphate. ATP + D-myo-Inositol 1,4,5-trisphosphate <=> ADP + 1D-myo-Inositol 1,3,4,5-tetrakisphosphate (R03433, EC 2.7.1.127). Catalysed by 1D-myo-inositol-triphosphate 3-kinase: ITPKB (108535934), ITPKC (108539002), ITPKA (108544326).

## Inositol phosphate metabolism, Ins(1,3,4,5)P4 => Ins(1,3,4)P3 => myo-inositol (module M00131, complete in this genome)
1. 1D-myo-Inositol 1,3,4,5-tetrakisphosphate => 1D-myo-Inositol 1,3,4-trisphosphate. 1D-myo-Inositol 1,3,4,5-tetrakisphosphate + H2O <=> 1D-myo-Inositol 1,3,4-trisphosphate + Orthophosphate (R03430, EC 3.1.3.56). Catalysed by inositol polyphosphate 5-phosphatase INPP5A: INPP5A (108543386); inositol polyphosphate 5-phosphatase INPP5J/K: INPP5K (108524657), INPP5J (108527617).
2. 1D-myo-Inositol 1,3,4-trisphosphate => D-myo-Inositol 3,4-bisphosphate. 1D-myo-Inositol 1,3,4-trisphosphate + H2O <=> D-myo-Inositol 3,4-bisphosphate + Orthophosphate (R03427, EC 3.1.3.57). Catalysed by inositol polyphosphate 1-phosphatase: 108523275, INPP1 (108527575).
3. D-myo-Inositol 3,4-bisphosphate => 1D-myo-Inositol 3-phosphate. D-myo-Inositol 3,4-bisphosphate + H2O <=> 1D-myo-Inositol 3-phosphate + Orthophosphate (R04372, EC 3.1.3.66). Catalysed by inositol polyphosphate-4-phosphatase: INPP4B (108526763), INPP4A (108529486).
4. 1D-myo-Inositol 3-phosphate => myo-Inositol. 1D-myo-Inositol 3-phosphate + H2O <=> myo-Inositol + Orthophosphate (R01187, EC 3.1.3.25). Catalysed by myo-inositol-1(or 4)-monophosphatase: 108519734, IMPA2 (108527487).

## Inositol phosphate metabolism, Ins(1,3,4)P3 => phytate (module M00132, complete in this genome)
1. 1D-myo-Inositol 1,3,4-trisphosphate => 1D-myo-Inositol 1,3,4,6-tetrakisphosphate. ATP + 1D-myo-Inositol 1,3,4-trisphosphate <=> ADP + 1D-myo-Inositol 1,3,4,6-tetrakisphosphate (R03429, EC 2.7.1.159). Catalysed by inositol-1,3,4-trisphosphate 5/6-kinase / inositol-tetrakisphosphate 1-kinase: ITPK1 (108519106).
2. 1D-myo-Inositol 1,3,4,6-tetrakisphosphate => 1D-myo-Inositol 1,3,4,5,6-pentakisphosphate. ATP + 1D-myo-Inositol 1,3,4,6-tetrakisphosphate <=> ADP + 1D-myo-Inositol 1,3,4,5,6-pentakisphosphate (R03478, EC 2.7.1.140). Catalysed by inositol-polyphosphate multikinase: IPMK (108540730).
3. 1D-myo-Inositol 1,3,4,5,6-pentakisphosphate => Phytic acid. Phytic acid + ADP <=> 1D-myo-Inositol 1,3,4,5,6-pentakisphosphate + ATP (R05202, EC 2.7.1.158). Catalysed by inositol-pentakisphosphate 2-kinase: IPPK (108516298).

## Further reactions
* 1-Phosphatidyl-D-myo-inositol => Inositol 1-phosphate. 1-Phosphatidyl-D-myo-inositol + H2O <=> Inositol 1-phosphate + 1,2-Diacyl-sn-glycerol (R03332, EC 3.1.4.11). Catalysed by phosphatidylinositol phospholipase C, gamma-1: PLCG1; phosphatidylinositol phospholipase C, delta: PLCD1, PLCD4, PLCD3; phosphatidylinositol phospholipase C, beta: PLCB2, PLCB1, PLCB4, PLCB3; phosphatidylinositol phospholipase C, gamma-2: PLCG2; phosphatidylinositol phospholipase C, epsilon: PLCE1; phosphatidylinositol phospholipase C, zeta: PLCZ1; phosphatidylinositol phospholipase C, eta: PLCH1, PLCH2.
* Inositol 1-phosphate => myo-Inositol. Inositol 1-phosphate + H2O <=> myo-Inositol + Orthophosphate (R01185, EC 3.1.3.25). Catalysed by myo-inositol-1(or 4)-monophosphatase: 108519734, IMPA2.
* 3-Oxopropanoate => Acetyl-CoA. 3-Oxopropanoate + CoA + NAD+ <=> Acetyl-CoA + CO2 + NADH + H+ (R00705, EC 1.2.1.18, 1.2.1.27). Catalysed by malonate-semialdehyde dehydrogenase (acetylating) / methylmalonate-semialdehyde dehydrogenase: ALDH6A1 (108534903).
* 3-Oxopropanoate => Acetyl-CoA. 3-Oxopropanoate + CoA + NADP+ <=> Acetyl-CoA + CO2 + NADPH + H+ (R00706, EC 1.2.1.18). Catalysed by malonate-semialdehyde dehydrogenase (acetylating) / methylmalonate-semialdehyde dehydrogenase: ALDH6A1.
* Glycerone phosphate => D-Glyceraldehyde 3-phosphate. D-Glyceraldehyde 3-phosphate <=> Glycerone phosphate (R01015, EC 5.3.1.1). Catalysed by triosephosphate isomerase (TIM): TPI1 (108542037), 108542758.
* myo-Inositol => D-Glucuronate. myo-Inositol + Oxygen <=> D-Glucuronate + H2O (R01184, EC 1.13.99.1). Catalysed by inositol oxygenase: MIOX (108539419).
* myo-Inositol => 1-Phosphatidyl-D-myo-inositol. CDP-diacylglycerol + myo-Inositol <=> CMP + 1-Phosphatidyl-D-myo-inositol (R01802, EC 2.7.8.11). Catalysed by CDP-diacylglycerol--inositol 3-phosphatidyltransferase: CDIPT (108535384).
* 1-Phosphatidyl-D-myo-inositol => 1-Phosphatidyl-1D-myo-inositol 3-phosphate. ATP + 1-Phosphatidyl-D-myo-inositol <=> ADP + 1-Phosphatidyl-1D-myo-inositol 3-phosphate (R03362, EC 2.7.1.137, 2.7.1.154). Catalysed by phosphatidylinositol 3-kinase: PIK3C3 (108537659); phosphatidylinositol-4-phosphate 3-kinase: PIK3C2A (108530624), PIK3C2B (108535188), PIK3C2G (108539722).
* 1-Phosphatidyl-1D-myo-inositol 3-phosphate => 1-Phosphatidyl-D-myo-inositol. 1-Phosphatidyl-1D-myo-inositol 3-phosphate + H2O <=> 1-Phosphatidyl-D-myo-inositol + Orthophosphate (R03363, EC 3.1.3.64, 3.1.3.67). Catalysed by myotubularin: MTM1 (108524429); phosphatidylinositol-3,4,5-trisphosphate 3-phosphatase and dual-specificity protein phosphatase PTEN: PTEN (108527540).
* Phosphatidylinositol-3,4,5-trisphosphate => 1-Phosphatidyl-D-myo-inositol 4,5-bisphosphate. Phosphatidylinositol-3,4,5-trisphosphate + H2O <=> 1-Phosphatidyl-D-myo-inositol 4,5-bisphosphate + Orthophosphate (R04513, EC 3.1.3.67). Catalysed by phosphatidylinositol-3,4,5-trisphosphate 3-phosphatase and dual-specificity protein phosphatase PTEN: PTEN.
* 1-Phosphatidyl-D-myo-inositol 4,5-bisphosphate => 1-Phosphatidyl-1D-myo-inositol 4-phosphate. 1-Phosphatidyl-D-myo-inositol 4,5-bisphosphate + H2O <=> 1-Phosphatidyl-1D-myo-inositol 4-phosphate + Orthophosphate (R04404, EC 3.1.3.36). Catalysed by inositol polyphosphate 5-phosphatase INPP5B/F: OCRL (108516495), INPP5B (108542199); inositol polyphosphate 5-phosphatase INPP5E: INPP5E (108542841); synaptojanin: SYNJ1 (108536847), SYNJ2 (108540517).
* 1-Phosphatidyl-1D-myo-inositol 4-phosphate => 1-Phosphatidyl-1D-myo-inositol 3,4-bisphosphate. ATP + 1-Phosphatidyl-1D-myo-inositol 4-phosphate <=> ADP + 1-Phosphatidyl-1D-myo-inositol 3,4-bisphosphate (R05795, EC 2.7.1.154). Catalysed by phosphatidylinositol-4-phosphate 3-kinase: PIK3C2A, PIK3C2B, PIK3C2G.
* 1-Phosphatidyl-1D-myo-inositol 3,4-bisphosphate => 1-Phosphatidyl-1D-myo-inositol 3-phosphate. 1-Phosphatidyl-1D-myo-inositol 3,4-bisphosphate + H2O <=> 1-Phosphatidyl-1D-myo-inositol 3-phosphate + Orthophosphate (R07299, EC 3.1.3.66). Catalysed by inositol polyphosphate-4-phosphatase: INPP4B, INPP4A.
* 1-Phosphatidyl-1D-myo-inositol 3-phosphate => 1-Phosphatidyl-1D-myo-inositol 3,5-bisphosphate. ATP + 1-Phosphatidyl-1D-myo-inositol 3-phosphate <=> ADP + 1-Phosphatidyl-1D-myo-inositol 3,5-bisphosphate (R05802, EC 2.7.1.150). Catalysed by 1-phosphatidylinositol-3-phosphate 5-kinase: PIKFYVE (108540354).
* 1-Phosphatidyl-1D-myo-inositol 3,5-bisphosphate => 1-Phosphatidyl-1D-myo-inositol 5-phosphate. 1-Phosphatidyl-1D-myo-inositol 3,5-bisphosphate + H2O <=> 1-Phosphatidyl-1D-myo-inositol 5-phosphate + Orthophosphate (R10928, EC 3.1.3.95). Catalysed by myotubularin: MTM1; myotubularin-related protein 1/2: MTMR1 (108524436), MTMR2 (108535733); myotubularin-related protein 3/4: MTMR3 (108517572), MTMR4 (108521630); myotubularin-related protein 6/7/8: MTMR6 (108515439), MTMR8 (108523507), MTMR7 (108526458); myotubularin-related protein 14: MTMR14 (108534803).
* 1-Phosphatidyl-1D-myo-inositol 5-phosphate => 1-Phosphatidyl-D-myo-inositol 4,5-bisphosphate. ATP + 1-Phosphatidyl-1D-myo-inositol 5-phosphate <=> ADP + 1-Phosphatidyl-D-myo-inositol 4,5-bisphosphate (R05803, EC 2.7.1.149). Catalysed by 1-phosphatidylinositol-5-phosphate 4-kinase: PIP4K2C (108519705), PIP4K2A (108526629), PIP4K2B (108533956).
* 1-Phosphatidyl-D-myo-inositol 4,5-bisphosphate => Phosphatidylinositol-3,4,5-trisphosphate. ATP + 1-Phosphatidyl-D-myo-inositol 4,5-bisphosphate <=> ADP + Phosphatidylinositol-3,4,5-trisphosphate (R04545, EC 2.7.1.153). Catalysed by phosphatidylinositol-4,5-bisphosphate 3-kinase catalytic subunit alpha/beta/delta: PIK3CA (108532960), PIK3CD (108539355), PIK3CB (108544591); phosphatidylinositol-4,5-bisphosphate 3-kinase catalytic subunit gamma: PIK3CG (108540484).
* Phosphatidylinositol-3,4,5-trisphosphate => 1-Phosphatidyl-1D-myo-inositol 3,4-bisphosphate. Phosphatidylinositol-3,4,5-trisphosphate + H2O <=> 1-Phosphatidyl-1D-myo-inositol 3,4-bisphosphate + Orthophosphate (R09827, EC 3.1.3.36, 3.1.3.86). Catalysed by inositol polyphosphate 5-phosphatase INPP5B/F: OCRL, INPP5B; phosphatidylinositol-3,4,5-trisphosphate 5-phosphatase 1: INPP5D (108520096); phosphatidylinositol-3,4,5-trisphosphate 5-phosphatase 2: INPPL1 (108543771); inositol polyphosphate 5-phosphatase INPP5E: INPP5E; synaptojanin: SYNJ1, SYNJ2.
* 1-Phosphatidyl-1D-myo-inositol 3,5-bisphosphate => 1-Phosphatidyl-1D-myo-inositol 3-phosphate. 1-Phosphatidyl-1D-myo-inositol 3,5-bisphosphate + H2O <=> 1-Phosphatidyl-1D-myo-inositol 3-phosphate + Orthophosphate (R12124, EC 3.1.3.-). Catalysed by phosphatidylinositol 3,5-bisphosphate 5-phosphatase: FIG4 (108540544).
* 1-Phosphatidyl-1D-myo-inositol 4-phosphate => 1-Phosphatidyl-D-myo-inositol. 1-Phosphatidyl-1D-myo-inositol 4-phosphate + H2O <=> 1-Phosphatidyl-D-myo-inositol + Orthophosphate (R11680, EC 3.1.3.-). Catalysed by phosphatidylinositol 4-phosphatase: SACM1L (108517657); phosphatidylinositol 4-phosphatase: INPP5F (108529776).
* D-myo-Inositol 1,4,5-trisphosphate => 1D-myo-Inositol 1,4-bisphosphate. D-myo-Inositol 1,4,5-trisphosphate + H2O <=> 1D-myo-Inositol 1,4-bisphosphate + Orthophosphate (R03394, EC 3.1.3.56). Catalysed by inositol polyphosphate 5-phosphatase INPP5A: INPP5A; inositol polyphosphate 5-phosphatase INPP5J/K: INPP5K, INPP5J.
* 1D-myo-Inositol 1,4-bisphosphate => myo-Inositol 4-phosphate. 1D-myo-Inositol 1,4-bisphosphate + H2O <=> myo-Inositol 4-phosphate + Orthophosphate (R03393, EC 3.1.3.57). Catalysed by inositol polyphosphate 1-phosphatase: 108523275, INPP1.
* myo-Inositol 4-phosphate => myo-Inositol. myo-Inositol 4-phosphate + H2O <=> myo-Inositol + Orthophosphate (R01186, EC 3.1.3.25). Catalysed by myo-inositol-1(or 4)-monophosphatase: 108519734, IMPA2.
* D-myo-Inositol 1,4,5-trisphosphate => 1D-myo-Inositol 1,4,5,6-tetrakisphosphate. ATP + D-myo-Inositol 1,4,5-trisphosphate <=> ADP + 1D-myo-Inositol 1,4,5,6-tetrakisphosphate (R05800, EC 2.7.1.151). Catalysed by inositol-polyphosphate multikinase: IPMK.
* 1D-myo-Inositol 1,4,5,6-tetrakisphosphate => 1D-myo-Inositol 1,3,4,5,6-pentakisphosphate. ATP + 1D-myo-Inositol 1,4,5,6-tetrakisphosphate <=> ADP + 1D-myo-Inositol 1,3,4,5,6-pentakisphosphate (R05801, EC 2.7.1.151). Catalysed by inositol-polyphosphate multikinase: IPMK.
* 1D-myo-Inositol 1,3,4,5-tetrakisphosphate => D-myo-Inositol 1,4,5-trisphosphate. 1D-myo-Inositol 1,3,4,5-tetrakisphosphate + H2O <=> D-myo-Inositol 1,4,5-trisphosphate + Orthophosphate (R03434, EC 3.1.3.62). Catalysed by multiple inositol-polyphosphate phosphatase / 2,3-bisphosphoglycerate 3-phosphatase: MINPP1 (108527546).
* 1D-myo-Inositol 1,3,4-trisphosphate => 1D-myo-Inositol 1,3,4,5-tetrakisphosphate. ATP + 1D-myo-Inositol 1,3,4-trisphosphate <=> ADP + 1D-myo-Inositol 1,3,4,5-tetrakisphosphate (R03428, EC 2.7.1.159). Catalysed by inositol-1,3,4-trisphosphate 5/6-kinase / inositol-tetrakisphosphate 1-kinase: ITPK1.
* Phytic acid => 1-Diphosinositol pentakisphosphate. ATP + Phytic acid <=> ADP + 1-Diphosinositol pentakisphosphate (R05799, EC 2.7.4.24). Catalysed by inositol-hexakisphosphate/diphosphoinositol-pentakisphosphate 1-kinase: 108520909, 108522704, PPIP5K2 (108527715).
* 1-Diphosinositol pentakisphosphate => 1D-myo-Inositol 1,5-bis(diphosphate) 2,3,4,6-tetrakisphosphate. ATP + 1-Diphosinositol pentakisphosphate <=> ADP + 1D-myo-Inositol 1,5-bis(diphosphate) 2,3,4,6-tetrakisphosphate (R10548, EC 2.7.4.21). Catalysed by inositol-hexakisphosphate 5-kinase: IP6K3 (108516268), IP6K1 (108526978), IP6K2 (108527016).
* Phytic acid => 5-PP-InsP5. ATP + Phytic acid <=> ADP + 5-PP-InsP5 (R09087, EC 2.7.4.21). Catalysed by inositol-hexakisphosphate 5-kinase: IP6K3, IP6K1, IP6K2.
* 5-PP-InsP5 => 1D-myo-Inositol 1,5-bis(diphosphate) 2,3,4,6-tetrakisphosphate. ATP + 5-PP-InsP5 <=> ADP + 1D-myo-Inositol 1,5-bis(diphosphate) 2,3,4,6-tetrakisphosphate (R08964, EC 2.7.4.24). Catalysed by inositol-hexakisphosphate/diphosphoinositol-pentakisphosphate 1-kinase: 108520909, 108522704, PPIP5K2.
* D-myo-Inositol 1,3-bisphosphate => Inositol 1-phosphate. D-myo-Inositol 1,3-bisphosphate + H2O <=> Inositol 1-phosphate + Orthophosphate (R03330, EC 3.1.3.64). Catalysed by myotubularin: MTM1.
* 1D-myo-Inositol 3,4,5,6-tetrakisphosphate <=> 1D-myo-Inositol 1,3,4,5,6-pentakisphosphate. ATP + 1D-myo-Inositol 3,4,5,6-tetrakisphosphate <=> ADP + 1D-myo-Inositol 1,3,4,5,6-pentakisphosphate (R03479, EC 2.7.1.134). Catalysed by inositol-1,3,4-trisphosphate 5/6-kinase / inositol-tetrakisphosphate 1-kinase: ITPK1.
* D-Glucose 6-phosphate <=> 1D-myo-Inositol 3-phosphate (R07324, EC 5.5.1.4). Catalysed by myo-inositol-1-phosphate synthase: ISYNA1 (108534275).

## Modules complete in this genome
* Inositol phosphate metabolism, PI=> PIP2 => Ins(1,4,5)P3 => Ins(1,3,4,5)P4 (M00130)
* Inositol phosphate metabolism, Ins(1,3,4,5)P4 => Ins(1,3,4)P3 => myo-inositol (M00131)
* Inositol phosphate metabolism, Ins(1,3,4)P3 => phytate (M00132)
